Chorismate biosynthesis in Flavobacterium sinopsychrotolerans

Class: Metabolic intermediate biosynthesis. Proteins placed by automatic annotation (unreviewed entries).

Sub-pathway: chorismate from D-erythrose 4-phosphate and phosphoenolpyruvate
Step 3 of 7: 3-dehydroquinate dehydratase (EC 4.2.1.10). Genes: aroQ (SAMN04487942_2421, A0A1H8NQW2)
  3-dehydroquinate = 3-dehydroshikimate + H2O [RHEA:21096]
Step 5 of 7: shikimate kinase (EC 2.7.1.71). Genes: aroK (SAMN04487942_2337, A0A1H8NKL5)
  shikimate + ATP = 3-phosphoshikimate + ADP + H(+) [RHEA:13121]
Step 6 of 7: 3-phosphoshikimate 1-carboxyvinyltransferase (EC 2.5.1.19). Genes: aroA (SAMN04487942_3107, A0A1H8QRK2)
  3-phosphoshikimate + phosphoenolpyruvate = 5-O-(1-carboxyvinyl)-3-phosphoshikimate + phosphate [RHEA:21256]
Step 7 of 7: chorismate synthase (EC 4.2.3.5). Genes: aroC (SAMN04487942_1510, A0A1H8L419)
  5-O-(1-carboxyvinyl)-3-phosphoshikimate = chorismate + phosphate [RHEA:21020]
